Pathway: Arginine biosynthesis - Marinarcus sediminis PCE-1
KEGG pathway mseq00220
Organism: Marinarcus sediminis PCE-1
Projected from a reference pathway through KEGG orthologs, so not all of it need apply to this organism.
Only part of this genome's gene assignments is listed here.
Class: Metabolism > Amino acid metabolism

[Reactions]
* N-Acetyl-L-glutamate 5-phosphate => N-Acetyl-L-glutamate 5-semialdehyde. N-Acetyl-L-glutamate 5-semialdehyde + Orthophosphate + NADP+ <=> N-Acetyl-L-glutamate 5-phosphate + NADPH + H+ (R03443, EC 1.2.1.38). Catalysed by N-acetyl-gamma-glutamyl-phosphate reductase: argC (ACNI3C_01905).
* Urea => Ammonia + HCO3-. Urea + 2 H2O <=> HCO3- + 2 Ammonia (R13420, EC 3.5.1.5). Catalysed by urease subunit alpha: ureC (ACNI3C_08470).
